Polyamine metabolism > putrescine biosynthesis > plastidial/nuclear pathway > N-carbamoylputrescine amidohydrolase
Digitaria exilis, MapMan bin assignment (PLAZA 5.0)

Identifier: 8.1.1.3
Parent bin: Polyamine metabolism > putrescine biosynthesis > plastidial/nuclear pathway

Genes assigned to this bin (2):
- Dexi1A01G0015990
- Dexi1B01G0014860
